Pathway: Non-homologous end-joining - Streptomyces lunaelactis
KEGG pathway slk03450
Organism: Streptomyces lunaelactis (Prokaryotes > Bacteria > Actinomycetota > Streptomyces)
Derived from the reference map by orthology, which does not show that the pathway is active here.
Class: Genetic Information Processing > Replication and repair

Nonhomologous end joining (NHEJ) eliminates DNA double-strand breaks (DSBs) by direct ligation. NHEJ involves binding of the KU heterodimer to double-stranded DNA ends, recruitment of DNA-PKcs (MRX complex in yeast), processing of ends, and recruitment of the DNA ligase IV (LIG4)-XRCC4 complex, which brings about ligation. A recent study shows that bacteria accomplish NHEJ using just two proteins (Ku and DNA ligase), whereas eukaryotes require many factors. NHEJ repairs DSBs at all stages of the cell cycle, bringing about the ligation of two DNA DSBs without the need for sequence homology, and so is error-prone.

Genes
* SLUN_26990: Ku protein [K10979]
* SLUN_26985: ATP-dependent DNA ligase [K01971; EC 6.5.1.1]
